MapMan bin: RNA processing > organelle machinery > RNA modification > C-to-U RNA editing > PPR-type RNA editing factor activities > RNA editing factor (REME1)
Species: Cardamine hirsuta
Database: MapMan bin assignment (PLAZA 5.0)
Identifier: 16.11.3.3.4.23
Parent bin: RNA processing > organelle machinery > RNA modification > C-to-U RNA editing > PPR-type RNA editing factor activities

Genes assigned to this bin (1):
- CARHR146270
